N-acetylneuraminate degradation in Actinobacillus ureae ATCC 25976

Class: Amino-sugar metabolism. Proteins placed by automatic annotation (unreviewed entries).

Sub-pathway: D-fructose 6-phosphate from N-acetylneuraminate
Step 1 of 5: N-acetylneuraminate lyase (EC 4.1.3.3). Genes: nanA (HMPREF0027_0149, E8KE82)
  aceneuramate = aldehydo-N-acetyl-D-mannosamine + pyruvate [RHEA:23296]
Step 3 of 5: N-acylglucosamine-6-phosphate 2-epimerase (EC 5.1.3.9). Genes: nanE (HMPREF0027_0147, E8KE80)
  an N-acyl-D-glucosamine 6-phosphate = an N-acyl-D-mannosamine 6-phosphate [RHEA:23932]
Step 5 of 5: glucosamine-6-phosphate deaminase (EC 3.5.99.6). Genes: nagB (HMPREF0027_0150, E8KE83)
  alpha-D-glucosamine 6-phosphate + H2O = beta-D-fructose 6-phosphate + NH4(+) [RHEA:12172]
